Clusters of the STRING functional association network
Organism: Brucella intermedia

Glycolytic process, and Pentose-phosphate shunt: glpX, tpiA, eno, rpiA, OAE46303.1, pgi, OAE46661.1, OAE42550.1, OAE42551.1, OAE42552.1, OAE40912.1, edd, OAE39644.1, zwf, OAE39898.1, OAE38806.1, OAE38825.1, OAE37773.1, OAE37774.1, pgk, OAE37778.1, OAE37795.1, tal, OAE36523.1, glk, gpmA
Glycolytic process, and Pentose-phosphate shunt: tpiA, eno, OAE46303.1, pgi, OAE42550.1, OAE42551.1, OAE42552.1, OAE40912.1, OAE37773.1, OAE37774.1, pgk, OAE37795.1, tal, gpmA
Glycolysis: tpiA, eno, OAE42550.1, OAE37774.1, pgk, OAE37795.1
Transketolase family, and Pentose-phosphate shunt: OAE42551.1, OAE42552.1, OAE40912.1, OAE37773.1, tal
Glucose 6-phosphate metabolic process, and KDPG/KHG aldolase: edd, OAE39644.1, zwf, OAE38806.1, glk
L-glutamine aminotransferase activity, and Cell morphogenesis: OAE44034.1, glmS, OAE41227.1, glmU, glmM
Mixed, incl. D-xylose metabolic process, and Carbohydrate/purine kinase, PfkB, conserved site: OAE46358.1, OAE42282.1, xylB, OAE42284.1, OAE40904.1, OAE39762.1, OAE39764.1
Periplasmic binding protein-like domain, and Carbohydrate import across plasma membrane: OAE45976.1, OAE46144.1, OAE46145.1, OAE46146.1, OAE46147.1, OAE46148.1, OAE46149.1, OAE46397.1, OAE46433.1, OAE42240.1, OAE42513.1, OAE42631.1, OAE39806.1, OAE40016.1, OAE36481.1, OAE37073.1
Carbohydrate import across plasma membrane: OAE45976.1, OAE46147.1, OAE46148.1, OAE46397.1, OAE36481.1
Periplasmic binding protein-like domain: OAE46433.1, OAE42240.1, OAE42513.1, OAE42631.1, OAE39806.1
Mixed, incl. Elongation factor G C-terminus, and Ribosomal protein L2, domain 2: fusA, rplB, rplP, rpsQ, rplF
Galactonate catabolic process, and Dehydratase family: OAE43849.1, OAE43850.1, OAE43851.1, OAE43852.1, OAE43853.1
Mixed, incl. GIY-YIG endonuclease, and Protein dephosphorylation: OAE46120.1, OAE46643.1, OAE46804.1, OAE49343.1, OAE49344.1, OAE47905.1
Citrate cycle (TCA cycle), and Propanoate metabolism: OAE44331.1, OAE44340.1, OAE44341.1, OAE44342.1, gltA, pdhA, OAE44393.1, OAE44394.1, OAE44396.1, lipA, OAE44428.1, OAE44429.1, OAE44430.1, OAE44465.1, sdhB, sdhA, OAE46052.1, OAE46740.1, OAE46065.1, OAE46069.1, sucA, sucD, sucC, mdh, pckA, OAE46335.1, OAE46384.1, OAE42153.1, OAE42154.1, OAE42155.1, OAE42156.1, OAE42204.1, fumC, OAE42518.1, OAE40809.1, OAE41230.1, OAE40942.1, OAE40944.1, OAE39666.1, lipB, OAE37820.1, acsA, gabD, glcB, OAE36534.1, OAE36484.1, OAE36485.1, OAE36486.1, ackA, OAE49058.1
Mixed, incl. Tricarboxylic acid cycle, and Phosphate acetyl/butaryl transferase: OAE44331.1, OAE44340.1, OAE44341.1, OAE44342.1, gltA, OAE44428.1, OAE44429.1, OAE44430.1, OAE44465.1, sdhB, sdhA, OAE46052.1, OAE46740.1, sucD, sucC, mdh, pckA, OAE46335.1, OAE46384.1, OAE42204.1, fumC, OAE42518.1, OAE41230.1, OAE40942.1, OAE40944.1, OAE39666.1, OAE37820.1, acsA, gabD, glcB, OAE36534.1, ackA
Tricarboxylic acid cycle, and Phosphate acetyl/butaryl transferase: OAE44331.1, gltA, OAE44428.1, OAE44429.1, OAE44430.1, OAE44465.1, sdhB, sdhA, OAE46052.1, OAE46740.1, sucD, sucC, mdh, pckA, OAE46335.1, OAE46384.1, OAE42204.1, fumC, OAE42518.1, OAE41230.1, OAE39666.1, acsA, gabD, glcB, OAE36534.1, ackA
Tricarboxylic acid cycle, and ICL/PEPM domain: OAE44331.1, gltA, OAE44429.1, OAE44430.1, sdhB, sdhA, OAE46052.1, OAE46740.1, sucD, sucC, mdh, OAE46335.1, OAE46384.1, fumC, OAE42518.1, OAE41230.1, OAE36534.1
Tricarboxylic acid cycle: OAE44331.1, gltA, sdhB, sdhA, OAE46052.1, OAE46740.1, sucD, sucC, mdh, OAE46384.1, fumC, OAE41230.1
Fumarate hydratase activity, and Malate dehydrogenase activity: OAE44331.1, gltA, mdh, OAE46384.1, fumC, OAE41230.1
Succinate dehydrogenase activity, and CoA-ligase: sdhB, sdhA, OAE46052.1, OAE46740.1, sucD, sucC
Citrate synthase-like, small alpha subdomain, and ICL/PEPM domain: OAE44429.1, OAE44430.1, OAE46335.1, OAE42518.1, OAE36534.1
Phosphate acetyl/butaryl transferase, and Oxidation: OAE44428.1, OAE42204.1, OAE39666.1, glcB, ackA
Mixed, incl. propionyl-CoA carboxylase activity, and B12 binding domain: OAE44340.1, OAE44341.1, OAE44342.1, OAE40942.1, OAE40944.1, OAE37820.1
Oxidoreductase activity, acting on the aldehyde or oxo group of donors, disulfide as acceptor, and e3 binding domain: pdhA, OAE44393.1, OAE44394.1, OAE44396.1, OAE46065.1, OAE46069.1, sucA, OAE42153.1, OAE42154.1, OAE42155.1, OAE42156.1, OAE36484.1, OAE36485.1, OAE36486.1
acetyl-CoA biosynthetic process from pyruvate, and Dihydrolipoamide dehydrogenase: pdhA, OAE44393.1, OAE44394.1, OAE44396.1, OAE46065.1, OAE46069.1, sucA
Mixed, incl. Fatty acid degradation, and Electron transfer flavoprotein domain: OAE44223.1, OAE44224.1, OAE44481.1, OAE45995.1, OAE45997.1, OAE45998.1, OAE46249.1, OAE46763.1, OAE46278.1, OAE46279.1, OAE46280.1, OAE46281.1, OAE46282.1, OAE46510.1, OAE46651.1, OAE46652.1, OAE41054.1, OAE41161.1, OAE39627.1, OAE39628.1, OAE39629.1, OAE39931.1, OAE39932.1, OAE39933.1, OAE39970.1, OAE38533.1, OAE38572.1, OAE38573.1, OAE38645.1, OAE37811.1, OAE36440.1, OAE36441.1, OAE36997.1, OAE36998.1
Valine, leucine and isoleucine degradation, and Protein hexamerization: OAE44223.1, OAE44224.1, OAE44481.1, OAE45995.1, OAE46249.1, OAE46763.1, OAE46278.1, OAE46279.1, OAE46280.1, OAE46281.1, OAE46282.1, OAE46651.1, OAE46652.1, OAE41054.1, OAE39627.1, OAE39628.1, OAE39629.1, OAE39931.1, OAE39932.1, OAE39933.1, OAE38645.1, OAE37811.1, OAE36440.1, OAE36441.1, OAE36997.1, OAE36998.1
Valine, leucine and isoleucine degradation, and Coenzyme A transferase: OAE44481.1, OAE45995.1, OAE46249.1, OAE46763.1, OAE46278.1, OAE46279.1, OAE46280.1, OAE46281.1, OAE46282.1, OAE46651.1, OAE46652.1, OAE39627.1, OAE39628.1, OAE39629.1, OAE39931.1, OAE39932.1, OAE39933.1, OAE38645.1, OAE37811.1, OAE36440.1, OAE36441.1
Fatty acid degradation, and Acetyl-CoA dehydrogenase C-terminal like: OAE44481.1, OAE45995.1, OAE46249.1, OAE46651.1, OAE46652.1, OAE39627.1, OAE39628.1, OAE39629.1, OAE37811.1, OAE36440.1, OAE36441.1
Acetyl-CoA dehydrogenase C-terminal like, and Thiolase, acyl-enzyme intermediate active site: OAE46651.1, OAE46652.1, OAE39627.1, OAE39628.1, OAE39629.1, OAE37811.1
Ribosomal protein: rpsG, rpsJ, rpsN, rpsK, rpsB, rpsO, rpsF, rpsI, rpsP
Acyl-CoA dehydrogenase, conserved site, and C-acetyltransferase activity: OAE44481.1, OAE45995.1, OAE46249.1, OAE36440.1, OAE36441.1
CoA carboxylase activity, and Cellular ketone body metabolic process: OAE46278.1, OAE46279.1, OAE46280.1, OAE46281.1, OAE46282.1
Electron transfer flavoprotein domain, and HI0933-like protein: OAE45997.1, OAE45998.1, OAE41161.1, OAE38533.1, OAE38572.1, OAE38573.1
Mixed, incl. Protein hexamerization, and Peptidyl-lysine acetylation: OAE42408.1, OAE42409.1, OAE42410.1, OAE42411.1, OAE42656.1, OAE42412.1, OAE42413.1
Mixed, incl. Nodulation protein N-like, and Thioesterase-like superfamily: OAE37000.1, OAE37001.1, OAE37002.1, OAE37003.1, OAE37004.1
Catalase activity, and N-terminal half of MaoC dehydratase: OAE44027.1, OAE44028.1, OAE42422.1, OAE38608.1, OAE38609.1, OAE38610.1
Fatty acid biosynthesis, and KR domain: OAE44122.1, fabZ, OAE44564.1, accA, OAE46098.1, OAE46099.1, accD, OAE46227.1, OAE46228.1, fabA, OAE46284.1, OAE46660.1, OAE46685.1, OAE46807.1, fabG-3, acpP, OAE46696.1, OAE42130.1, OAE42331.1, OAE42498.1, OAE42517.1, OAE40815.1, OAE40816.1, OAE40861.1, OAE40862.1, OAE40907.1, OAE40908.1, OAE40909.1, OAE40910.1, OAE41032.1, fabH, OAE41094.1, fabG, OAE37817.1, OAE48509.1, OAE49055.1, OAE49307.1, OAE37065.1, OAE37066.1, OAE37160.1, OAE37067.1, OAE37068.1
Fatty acid biosynthetic process, and Short-chain dehydrogenase/reductase SDR: OAE44122.1, fabZ, OAE44564.1, accA, accD, OAE46227.1, OAE46228.1, fabA, OAE46284.1, OAE46660.1, OAE46685.1, OAE46807.1, fabG-3, acpP, OAE46696.1, OAE42130.1, OAE42331.1, OAE42498.1, OAE42517.1, OAE40861.1, OAE40862.1, OAE40907.1, OAE40908.1, OAE40909.1, OAE40910.1, OAE41032.1, fabH, OAE41094.1, fabG, OAE37817.1, OAE48509.1, OAE49055.1, OAE49307.1
Fatty acid biosynthetic process: fabZ, accA, accD, OAE46227.1, OAE46228.1, fabA, OAE46660.1, OAE46807.1, fabG-3, acpP, OAE46696.1, OAE40861.1, OAE40862.1, OAE40907.1, OAE40908.1, OAE40909.1, OAE40910.1, fabH
